D-tagatose 6-phosphate degradation in Tissierella creatinophila DSM 6911

Class: Carbohydrate metabolism. Proteins placed by automatic annotation (unreviewed entries).

Sub-pathway: D-glyceraldehyde 3-phosphate and glycerone phosphate from D-tagatose 6-phosphate
Step 1 of 2: tagatose-6-phosphate kinase (EC 2.7.1.144). Genes: lacC (TICRE_10430, A0A1U7M6S4)
  D-tagatofuranose 6-phosphate + ATP = D-tagatofuranose 1,6-bisphosphate + ADP + H(+) [RHEA:12420]
